Organism: Anabaenopsis circularis NIES-21. Proteins placed by automatic annotation (unreviewed entries).

Sub-pathway: GMP from XMP (L-Gln route)
Step 1 of 1: GMP synthase (glutamine-hydrolyzing) (EC 6.3.5.2). Genes: guaA (NIES21_17490, A0A1Z4GF13)
  XMP + L-glutamine + ATP + H2O = GMP + L-glutamate + AMP + diphosphate + 2 H(+) [RHEA:11680]

Pathway: GMP biosynthesis (purine metabolism) in Anabaenopsis circularis NIES-21.
